Coenzyme A biosynthesis in Alkalidesulfovibrio alkalitolerans DSM 16529

Class: Cofactor biosynthesis. Proteins placed by automatic annotation (unreviewed entries).

Sub-pathway: CoA from (R)-pantothenate
Step 1 of 5: pantothenate kinase (EC 2.7.1.33). Genes: coaX (dsat_2513, S7TEX0)
  (R)-pantothenate + ATP = (R)-4'-phosphopantothenate + ADP + H(+) [RHEA:16373]
Step 3 of 5: phosphopantothenoylcysteine decarboxylase (EC 4.1.1.36); phosphopantothenate--cysteine ligase (CTP) (EC 6.3.2.5). Genes: coaBC (dsat_2773, S7TCV5)
  N-[(R)-4-phosphopantothenoyl]-L-cysteine + H(+) = (R)-4'-phosphopantetheine + CO2 [RHEA:16793]
  (R)-4'-phosphopantothenate + L-cysteine + CTP = N-[(R)-4-phosphopantothenoyl]-L-cysteine + CMP + diphosphate + H(+) [RHEA:19397]
Step 4 of 5: pantetheine-phosphate adenylyltransferase (EC 2.7.7.3). Genes: coaD (dsat_0911, S7T3C1)
  (R)-4'-phosphopantetheine + ATP + H(+) = 3'-dephospho-CoA + diphosphate [RHEA:19801]
Step 5 of 5: dephospho-CoA kinase (EC 2.7.1.24). Genes: coaE (dsat_1033, S7UC18)
  3'-dephospho-CoA + ATP = ADP + CoA + H(+) [RHEA:18245]
